# Homologous recombination - Acetobacter tropicalis
KEGG pathway ato03440
Organism: Acetobacter tropicalis (Prokaryotes > Bacteria > Alphaproteobacteria > Acetobacter)
Derived from the reference map by orthology, which does not show that the pathway is active here.
Class: Genetic Information Processing > Replication and repair

## Genes
* recJ (CIW82_07055): single-stranded-DNA-specific exonuclease RecJ [K07462; EC 3.1.-.-]
* CIW82_03480: single-stranded DNA-binding protein [K03111]
* CIW82_13535: single-stranded DNA-binding protein [K03111]
* CIW82_18325: single-stranded DNA-binding protein [K03111]
* CIW82_18485: single-stranded DNA-binding protein [K03111]
* CIW82_13045: DNA replication/repair protein RecF [K03629]
* CIW82_09025: DNA repair protein RecO [K03584]
* CIW82_04525: recombination protein RecR [K06187]
* recA (CIW82_04455): DNA recombination/repair protein RecA [K03553]
* CIW82_07955: DNA polymerase I [K02335; EC 2.7.7.7]
* CIW82_03720: Holliday junction branch migration protein RuvA [K03550]
* CIW82_03715: Holliday junction branch migration DNA helicase RuvB [K03551; EC 5.6.2.4]
* CIW82_03725: crossover junction endodeoxyribonuclease RuvC [K01159; EC 3.1.21.10]
* CIW82_12375: ATP-dependent DNA helicase RecG [K03655; EC 5.6.2.4]
* CIW82_08990: DNA polymerase III subunit alpha [K02337; EC 2.7.7.7]
* CIW82_13050: DNA polymerase III subunit beta [K02338; EC 2.7.7.7]
* CIW82_04515: DNA polymerase III subunit gamma/tau [K02343; EC 2.7.7.7]
* CIW82_05055: DNA polymerase III subunit delta [K02340; EC 2.7.7.7]
* CIW82_12605: DNA polymerase III subunit delta' [K02341; EC 2.7.7.7]
* dnaQ (CIW82_10990): DNA polymerase III subunit epsilon [K02342; EC 2.7.7.7]
* CIW82_13585: 3'-5' exonuclease [K02342; EC 2.7.7.7]
* CIW82_10395: DNA polymerase III subunit chi [K02339; EC 2.7.7.7]
* CIW82_09935: primosomal protein N' [K04066; EC 5.6.2.4]
